Pinene, camphor and geraniol degradation - Mycolicibacterium fallax
KEGG pathway mfx00907
Organism: Mycolicibacterium fallax (Prokaryotes > Bacteria > Actinomycetota > Mycolicibacterium)
The steps and any description are KEGG's general ones. This genome's genes are matched to them by orthology.
Class: Metabolism > Metabolism of terpenoids and polyketides

[Reactions]
- 3-Hydroxy-3-(4-methylpent-3-en-1-yl)glutaryl-CoA => 7-Methyl-3-oxo-6-octenoyl-CoA. 3-Hydroxy-3-(4-methylpent-3-en-1-yl)glutaryl-CoA <=> 7-Methyl-3-oxo-6-octenoyl-CoA + Acetate (R08090, EC 4.1.3.4). Catalysed by hydroxymethylglutaryl-CoA lyase: MFAL_16970.
- 7-Methyl-3-oxo-6-octenoyl-CoA => 5-Methylhex-4-enoyl-CoA. 7-Methyl-3-oxo-6-octenoyl-CoA + CoA <=> 5-Methylhex-4-enoyl-CoA + Acetyl-CoA (R08091, EC 2.3.1.16). Catalysed by acetyl-CoA acyltransferase: MFAL_00870, MFAL_26620, fadA6 (MFAL_32850), MFAL_32990.
- (2E)-5-Methylhexa-2,4-dienoyl-CoA => 3-Hydroxy-5-methylhex-4-enoyl-CoA. (2E)-5-Methylhexa-2,4-dienoyl-CoA + H2O <=> 3-Hydroxy-5-methylhex-4-enoyl-CoA (R08093, EC 4.2.1.17). Catalysed by enoyl-CoA hydratase: MFAL_06460, MFAL_15480, echA17 (MFAL_15970), MFAL_37560; 3-hydroxyacyl-CoA dehydrogenase / enoyl-CoA hydratase / 3-hydroxybutyryl-CoA epimerase: MFAL_35840.
- 3-Hydroxy-5-methylhex-4-enoyl-CoA => 5-Methyl-3-oxo-4-hexenoyl-CoA. 3-Hydroxy-5-methylhex-4-enoyl-CoA + NAD+ <=> 5-Methyl-3-oxo-4-hexenoyl-CoA + NADH + H+ (R08094, EC 1.1.1.35). Catalysed by 3-hydroxyacyl-CoA dehydrogenase / enoyl-CoA hydratase / 3-hydroxybutyryl-CoA epimerase: MFAL_35840.
- 5-Methyl-3-oxo-4-hexenoyl-CoA => 3-Methylcrotonyl-CoA. 5-Methyl-3-oxo-4-hexenoyl-CoA + CoA <=> 3-Methylcrotonyl-CoA + Acetyl-CoA (R08095, EC 2.3.1.16). Catalysed by acetyl-CoA acyltransferase: MFAL_00870, MFAL_26620, fadA6, MFAL_32990.
- cis-2-Methyl-5-isopropylhexa-2,5-dienoyl-CoA => 3-Hydroxy-2,6-dimethyl-5-methylene-heptanoyl-CoA. cis-2-Methyl-5-isopropylhexa-2,5-dienoyl-CoA + H2O <=> 3-Hydroxy-2,6-dimethyl-5-methylene-heptanoyl-CoA (R06411, EC 4.2.1.17). Catalysed by enoyl-CoA hydratase: MFAL_06460, MFAL_15480, echA17, MFAL_37560; 3-hydroxyacyl-CoA dehydrogenase / enoyl-CoA hydratase / 3-hydroxybutyryl-CoA epimerase: MFAL_35840.
- trans-2-Methyl-5-isopropylhexa-2,5-dienoyl-CoA => 3-Hydroxy-2,6-dimethyl-5-methylene-heptanoyl-CoA. trans-2-Methyl-5-isopropylhexa-2,5-dienoyl-CoA + H2O <=> 3-Hydroxy-2,6-dimethyl-5-methylene-heptanoyl-CoA (R06412, EC 4.2.1.17). Catalysed by enoyl-CoA hydratase: MFAL_06460, MFAL_15480, echA17, MFAL_37560; 3-hydroxyacyl-CoA dehydrogenase / enoyl-CoA hydratase / 3-hydroxybutyryl-CoA epimerase: MFAL_35840.
- Links (R)-(+)-Citronellal and Citronellate. (R)-(+)-Citronellal + NAD+ + H2O <=> Citronellate + NADH + H+ (R08087, EC 1.2.1.-). Catalysed by citronellol/citronellal dehydrogenase: MFAL_00660, MFAL_18850.
- Links (S)-(-)-Citronellal and Citronellate. (S)-(-)-Citronellal + NAD+ + H2O <=> Citronellate + NADH + H+ (R08096, EC 1.2.1.-). Catalysed by citronellol/citronellal dehydrogenase: MFAL_00660, MFAL_18850.
- Links beta-Citronellol and (R)-(+)-Citronellal. beta-Citronellol + NAD+ <=> (R)-(+)-Citronellal + NADH + H+ (R10125, EC 1.1.1.-). Catalysed by citronellol/citronellal dehydrogenase: MFAL_00660, MFAL_18850.
- Links (-)-Citronellol and (S)-(-)-Citronellal. (-)-Citronellol + NAD+ <=> (S)-(-)-Citronellal + NADH + H+ (R10126, EC 1.1.1.-). Catalysed by citronellol/citronellal dehydrogenase: MFAL_00660, MFAL_18850.
